Pathway: Aminoacyl-tRNA biosynthesis - Mesocricetus auratus (golden hamster)
KEGG pathway maua00970
Organism: Mesocricetus auratus (golden hamster) (Eukaryotes > Animals > Mammals > Rodents)
The steps and any description are KEGG's general ones. This genome's genes are matched to them by orthology.
Class: Genetic Information Processing > Translation

Reactions
  L-Tyrosine => L-Tyrosyl-tRNA(Tyr). ATP + L-Tyrosine + tRNA(Tyr) <=> AMP + Diphosphate + L-Tyrosyl-tRNA(Tyr) (R02918, EC 6.1.1.1). Catalysed by tyrosyl-tRNA synthetase: Yars2 (101831063), Yars1 (101844749).
  L-Alanine => L-Alanyl-tRNA. ATP + L-Alanine + tRNA(Ala) <=> AMP + Diphosphate + L-Alanyl-tRNA (R03038, EC 6.1.1.7). Catalysed by alanyl-tRNA synthetase: Aars1 (101822663), Aars2 (101837424).
  L-Arginine => L-Arginyl-tRNA(Arg). ATP + L-Arginine + tRNA(Arg) <=> AMP + Diphosphate + L-Arginyl-tRNA(Arg) (R03646, EC 6.1.1.19). Catalysed by arginyl-tRNA synthetase: Rars2 (101837623), Rars1 (101842512).
  L-Asparagine => L-Asparaginyl-tRNA(Asn). ATP + L-Asparagine + tRNA(Asn) <=> AMP + Diphosphate + L-Asparaginyl-tRNA(Asn) (R03648, EC 6.1.1.22). Catalysed by asparaginyl-tRNA synthetase: Nars1 (101828112), Nars2 (101842257), 101842371.
  L-Asparaginyl-tRNA(Asn) => L-Aspartyl-tRNA(Asn). L-Asparaginyl-tRNA(Asn) + L-Glutamate + Orthophosphate + ADP <=> L-Aspartyl-tRNA(Asn) + L-Glutamine + ATP + H2O (R04212, EC 6.3.5.6). Catalysed by aspartyl-tRNA(Asn)/glutamyl-tRNA(Gln) amidotransferase subunit A: Qrsl1 (101823815); aspartyl-tRNA(Asn)/glutamyl-tRNA(Gln) amidotransferase subunit B: Gatb (101841207); aspartyl-tRNA(Asn)/glutamyl-tRNA(Gln) amidotransferase subunit C: Gatc (101833269).
  L-Cysteine => L-Cysteinyl-tRNA(Cys). ATP + L-Cysteine + tRNA(Cys) <=> AMP + Diphosphate + L-Cysteinyl-tRNA(Cys) (R03650, EC 6.1.1.16). Catalysed by cysteinyl-tRNA synthetase: Cars1 (101823231), Cars2 (101838490).
  L-Glutamine => Glutaminyl-tRNA. ATP + L-Glutamine + tRNA(Gln) <=> AMP + Diphosphate + Glutaminyl-tRNA (R03652, EC 6.1.1.18). Catalysed by glutaminyl-tRNA synthetase: Qars1 (101842697).
  Glutaminyl-tRNA => L-Glutamyl-tRNA(Gln). Glutaminyl-tRNA + L-Glutamate + Orthophosphate + ADP <=> L-Glutamyl-tRNA(Gln) + L-Glutamine + ATP + H2O (R03905, EC 6.3.5.7). Catalysed by aspartyl-tRNA(Asn)/glutamyl-tRNA(Gln) amidotransferase subunit A: Qrsl1; aspartyl-tRNA(Asn)/glutamyl-tRNA(Gln) amidotransferase subunit B: Gatb; aspartyl-tRNA(Asn)/glutamyl-tRNA(Gln) amidotransferase subunit C: Gatc.
  Glycine => Glycyl-tRNA(Gly). ATP + Glycine + tRNA(Gly) <=> AMP + Diphosphate + Glycyl-tRNA(Gly) (R03654, EC 6.1.1.14). Catalysed by glycyl-tRNA synthetase: Gars1 (101841199).
  L-Histidine => L-Histidyl-tRNA(His). ATP + L-Histidine + tRNA(His) <=> AMP + Diphosphate + L-Histidyl-tRNA(His) (R03655, EC 6.1.1.21). Catalysed by histidyl-tRNA synthetase: Hars2 (101831121), Hars1 (101838472).
  L-Isoleucine => L-Isoleucyl-tRNA(Ile). ATP + L-Isoleucine + tRNA(Ile) <=> AMP + Diphosphate + L-Isoleucyl-tRNA(Ile) (R03656, EC 6.1.1.5). Catalysed by isoleucyl-tRNA synthetase: Iars1 (101833724), Iars2 (101836140).
  L-Leucine => L-Leucyl-tRNA. ATP + L-Leucine + tRNA(Leu) <=> AMP + Diphosphate + L-Leucyl-tRNA (R03657, EC 6.1.1.4). Catalysed by leucyl-tRNA synthetase: Lars1 (101830856), Lars2 (101832487).
  L-Lysine => L-Lysyl-tRNA. ATP + L-Lysine + tRNA(Lys) <=> AMP + Diphosphate + L-Lysyl-tRNA (R03658, EC 6.1.1.6). Catalysed by lysyl-tRNA synthetase, class II: Kars1 (106021384).
  L-Methionine => L-Methionyl-tRNA. ATP + L-Methionine + tRNA(Met) <=> AMP + Diphosphate + L-Methionyl-tRNA (R03659, EC 6.1.1.10). Catalysed by methionyl-tRNA synthetase: Mars1 (101834751), Mars2 (101839323).
  L-Methionyl-tRNA + 10-Formyltetrahydrofolate <=> Tetrahydrofolate + N-Formylmethionyl-tRNA (R03940, EC 2.1.2.9). Catalysed by methionyl-tRNA formyltransferase: Mtfmt (101824964).
  L-Phenylalanine => L-Phenylalanyl-tRNA(Phe). ATP + L-Phenylalanine + tRNA(Phe) <=> AMP + Diphosphate + L-Phenylalanyl-tRNA(Phe) (R03660, EC 6.1.1.20). Catalysed by phenylalanyl-tRNA synthetase alpha chain: Fars2 (101830216), Farsa (101834434); phenylalanyl-tRNA synthetase beta chain: Farsb (101828635).
  L-Proline => L-Prolyl-tRNA(Pro). ATP + L-Proline + tRNA(Pro) <=> AMP + Diphosphate + L-Prolyl-tRNA(Pro) (R03661, EC 6.1.1.15). Catalysed by prolyl-tRNA synthetase: Pars2 (101843313); bifunctional glutamyl/prolyl-tRNA synthetase: Eprs1 (101831698).
  L-Serine => L-Seryl-tRNA(Ser). ATP + L-Serine + tRNA(Ser) <=> AMP + Diphosphate + L-Seryl-tRNA(Ser) (R03662, EC 6.1.1.11). Catalysed by seryl-tRNA synthetase: Sars1 (101826020), Sars2 (101842842).
  L-Threonine => L-Threonyl-tRNA(Thr). ATP + L-Threonine + tRNA(Thr) <=> AMP + Diphosphate + L-Threonyl-tRNA(Thr) (R03663, EC 6.1.1.3). Catalysed by threonyl-tRNA synthetase: Tars2 (101825871), Tars1 (101827941), Tars3 (101829478).
  L-Tryptophan => L-Tryptophanyl-tRNA(Trp). ATP + L-Tryptophan + tRNA(Trp) <=> AMP + Diphosphate + L-Tryptophanyl-tRNA(Trp) (R03664, EC 6.1.1.2). Catalysed by tryptophanyl-tRNA synthetase: Wars1 (101834795), Wars2 (101843119).
  L-Valine => L-Valyl-tRNA(Val). ATP + L-Valine + tRNA(Val) <=> AMP + Diphosphate + L-Valyl-tRNA(Val) (R03665, EC 6.1.1.9). Catalysed by valyl-tRNA synthetase: Vars1 (101828078), Vars2 (101833221).
  L-Aspartate => L-Aspartyl-tRNA(Asp). tRNA(Asp) + L-Aspartate + ATP <=> L-Aspartyl-tRNA(Asp) + Diphosphate + AMP (R05577, EC 6.1.1.12). Catalysed by aspartyl-tRNA synthetase: Dars2 (101831399); aspartyl-tRNA synthetase: Dars1 (101827864).
  L-Glutamate => L-Glutamyl-tRNA(Glu). tRNA(Glu) + L-Glutamate + ATP <=> L-Glutamyl-tRNA(Glu) + Diphosphate + AMP (R05578, EC 6.1.1.17). Catalysed by glutamyl-tRNA synthetase: Ears2 (101825524); bifunctional glutamyl/prolyl-tRNA synthetase: Eprs1.
  L-Serine => L-Seryl-tRNA(Sec). ATP + L-Serine + tRNA(Sec) <=> AMP + Diphosphate + L-Seryl-tRNA(Sec) (R08218, EC 6.1.1.11). Catalysed by seryl-tRNA synthetase: Sars1, Sars2.
  L-Seryl-tRNA(Sec) => O-Phosphoseryl-tRNA(Sec). L-Seryl-tRNA(Sec) + ATP <=> O-Phosphoseryl-tRNA(Sec) + ADP (R08223, EC 2.7.1.164). Catalysed by O-phosphoseryl-tRNA(Sec) kinase: Pstk (101837105).
  O-Phosphoseryl-tRNA(Sec) => L-Selenocysteinyl-tRNA(Sec). O-Phosphoseryl-tRNA(Sec) + Selenophosphoric acid + H2O <=> L-Selenocysteinyl-tRNA(Sec) + 2 Orthophosphate (R08224, EC 2.9.1.2). Catalysed by O-phospho-L-seryl-tRNASec:L-selenocysteinyl-tRNA synthase: Sepsecs (101844273).

Other genes on the map
  KEH07_t08 (64988500): tRNA Ala [K14218]
  KEH07_t16 (64988490): tRNA Arg [K14219]
  KEH07_t09 (64988501): tRNA Asn [K14220]
  KEH07_t13 (64988504): tRNA Asp [K14221]
  KEH07_t10 (64988502): tRNA Cys [K14222]
  KEH07_t05 (64988498): tRNA Gln [K14223]
  KEH07_t20 (64988492): tRNA Glu [K14224]
  KEH07_t15 (64988489): tRNA Gly [K14225]
  KEH07_t17 (64988491): tRNA His [K14226]
  KEH07_t04 (64988485): tRNA Ile [K14227]
  KEH07_t14 (64988488): tRNA Lys [K14229]
  KEH07_t06 (64988499): tRNA Met [K14230]
  KEH07_t01 (64988508): tRNA Phe [K14231]
  KEH07_t22 (64988507): tRNA Pro [K14232]
  KEH07_t21 (64988493): tRNA Thr [K14234]
  KEH07_t07 (64988486): tRNA Trp [K14235]
  KEH07_t11 (64988503): tRNA Tyr [K14236]
